Pathway: Folate biosynthesis - Thermosediminibacter oceani
KEGG pathway toc00790
Organism: Thermosediminibacter oceani (Prokaryotes > Bacteria > Clostridia > Thermosediminibacter)
Projected from a reference pathway through KEGG orthologs, so not all of it need apply to this organism.
Class: Metabolism > Metabolism of cofactors and vitamins

[Tetrahydrofolate biosynthesis, GTP => THF (module M00126, partly present)]
1) GTP => Formamidopyrimidine nucleoside triphosphate. GTP + H2O <=> Formamidopyrimidine nucleoside triphosphate (R00428, EC 3.5.4.16). Catalysed by GTP cyclohydrolase IB: Toce_0571.
2) Formamidopyrimidine nucleoside triphosphate => 2,5-Diaminopyrimidine nucleoside triphosphate. Formamidopyrimidine nucleoside triphosphate + H2O <=> 2,5-Diaminopyrimidine nucleoside triphosphate + Formate (R05046, EC 3.5.4.16). Catalysed by GTP cyclohydrolase IB: Toce_0571.
3) 2,5-Diaminopyrimidine nucleoside triphosphate <=> 2,5-Diamino-6-(5'-triphosphoryl-3',4'-trihydroxy-2'-oxopentyl)-amino-4-oxopyrimidine (R05048, EC 3.5.4.16). Catalysed by GTP cyclohydrolase IB: Toce_0571.
4) 2,5-Diamino-6-(5'-triphosphoryl-3',4'-trihydroxy-2'-oxopentyl)-amino-4-oxopyrimidine => 7,8-Dihydroneopterin 3'-triphosphate. 7,8-Dihydroneopterin 3'-triphosphate + H2O <=> 2,5-Diamino-6-(5'-triphosphoryl-3',4'-trihydroxy-2'-oxopentyl)-amino-4-oxopyrimidine (R04639, EC 3.5.4.16). Catalysed by GTP cyclohydrolase IB: Toce_0571.
5) 7,8-Dihydroneopterin 3'-triphosphate => Dihydroneopterin phosphate. Reaction R04638. No gene is listed for this step.
6) Dihydroneopterin phosphate => 7,8-Dihydroneopterin. Reaction R04621. No gene is listed for this step.
7) 7,8-Dihydroneopterin => 6-(Hydroxymethyl)-7,8-dihydropterin. 7,8-Dihydroneopterin <=> Glycolaldehyde + 6-(Hydroxymethyl)-7,8-dihydropterin (R03504, EC 4.1.2.25). Catalysed by dihydroneopterin aldolase / 2-amino-4-hydroxy-6-hydroxymethyldihydropteridine diphosphokinase: Toce_0573.
8) 6-(Hydroxymethyl)-7,8-dihydropterin => 6-Hydroxymethyl-7,8-dihydropterin diphosphate. ATP + 6-(Hydroxymethyl)-7,8-dihydropterin <=> AMP + 6-Hydroxymethyl-7,8-dihydropterin diphosphate (R03503, EC 2.7.6.3). Catalysed by 2-amino-4-hydroxy-6-hydroxymethyldihydropteridine diphosphokinase: Toce_0573.
9) From the product of step 7: 6-(Hydroxymethyl)-7,8-dihydropterin => Dihydropteroate. 6-(Hydroxymethyl)-7,8-dihydropterin + 4-Aminobenzoate <=> Dihydropteroate + H2O (R03066, EC 2.5.1.15). Catalysed by dihydropteroate synthase: Toce_0572.
10) From the product of step 8: 6-Hydroxymethyl-7,8-dihydropterin diphosphate => Dihydropteroate. 6-Hydroxymethyl-7,8-dihydropterin diphosphate + 4-Aminobenzoate <=> Diphosphate + Dihydropteroate (R03067, EC 2.5.1.15). Catalysed by dihydropteroate synthase: Toce_0572.
11) Dihydropteroate => Dihydrofolate. ATP + Dihydropteroate + L-Glutamate <=> ADP + Orthophosphate + Dihydrofolate (R02237, EC 6.3.2.12, 6.3.2.17). Catalysed by dihydrofolate synthase / folylpolyglutamate synthase: Toce_0685.
12) Dihydrofolate <=> Tetrahydrofolate. Reaction R00936 or R00939. No gene is listed for this step.

[Molybdenum cofactor biosynthesis, GTP => molybdenum cofactor (module M00880, partly present)]
1) GTP => (8S)-3',8-Cyclo-7,8-dihydroguanosine 5'-triphosphate. GTP + S-Adenosyl-L-methionine + Reduced acceptor <=> (8S)-3',8-Cyclo-7,8-dihydroguanosine 5'-triphosphate + 5'-Deoxyadenosine + L-Methionine + Acceptor (R09394, EC 4.1.99.22). Catalysed by GTP 3',8-cyclase: Toce_0274.
2) (8S)-3',8-Cyclo-7,8-dihydroguanosine 5'-triphosphate => Precursor Z. (8S)-3',8-Cyclo-7,8-dihydroguanosine 5'-triphosphate + H2O <=> Precursor Z + Diphosphate (R11372, EC 4.6.1.17). Catalysed by cyclic pyranopterin monophosphate synthase: Toce_0275.
3) Precursor Z => Molybdopterin. Reaction R09395. No gene is listed for this step.
4) Molybdopterin => Adenylated molybdopterin. ATP + Molybdopterin <=> Diphosphate + Adenylated molybdopterin (R09726, EC 2.7.7.75). Catalysed by molybdopterin adenylyltransferase: Toce_0276.
5) Adenylated molybdopterin => Molybdoenzyme molybdenum cofactor. Adenylated molybdopterin + Molybdate <=> Molybdoenzyme molybdenum cofactor + AMP + H2O (R09735, EC 2.10.1.1). Catalysed by molybdopterin molybdotransferase: Toce_0272, Toce_0273.

[Further reactions]
* GTP => 2,5-Diamino-6-(5-phospho-D-ribosylamino)pyrimidin-4(3H)-one. GTP + 4 H2O <=> Formate + 2,5-Diamino-6-(5-phospho-D-ribosylamino)pyrimidin-4(3H)-one + 2 Orthophosphate (R00425, EC 3.5.4.25). Catalysed by 3,4-dihydroxy 2-butanone 4-phosphate synthase / GTP cyclohydrolase II: Toce_1693.
* 7,8-Dihydroneopterin 3'-triphosphate => 6-Carboxy-5,6,7,8-tetrahydropterin. 7,8-Dihydroneopterin 3'-triphosphate + H2O <=> 6-Carboxy-5,6,7,8-tetrahydropterin + Acetaldehyde + Triphosphate (R09959, EC 4.1.2.50). Catalysed by 6-pyruvoyltetrahydropterin/6-carboxytetrahydropterin synthase: Toce_0570.
* 7,8-Dihydroneopterin 3'-triphosphate => 6-Pyruvoyltetrahydropterin. 7,8-Dihydroneopterin 3'-triphosphate <=> 6-Pyruvoyltetrahydropterin + Triphosphate (R04286, EC 4.2.3.12). Catalysed by 6-pyruvoyltetrahydropterin/6-carboxytetrahydropterin synthase: Toce_0570.
* Tetrahydrofolate <=> THF-L-glutamate. ATP + Tetrahydrofolate + L-Glutamate <=> ADP + Orthophosphate + THF-L-glutamate (R00942, EC 6.3.2.17). Catalysed by dihydrofolate synthase / folylpolyglutamate synthase: Toce_0685.
* Molybdoenzyme molybdenum cofactor => Guanylyl molybdenum cofactor. Molybdoenzyme molybdenum cofactor + GTP <=> Guanylyl molybdenum cofactor + Diphosphate (R11581, EC 2.7.7.77). Catalysed by molybdenum cofactor guanylyltransferase: Toce_1988.
* THF-polyglutamate <=> THF-polyglutamate. ATP + THF-polyglutamate(n) + L-Glutamate <=> ADP + Orthophosphate + THF-polyglutamate(n+1) (R04241, EC 6.3.2.17). Catalysed by dihydrofolate synthase / folylpolyglutamate synthase: Toce_0685.
